A KEGG organism pathway
Organism: Streptomyces moderatus (Prokaryotes > Bacteria > Actinomycetota > Streptomyces)
Genes are placed on KEGG's reference pathway by orthology. The organism may not use every step.
Only part of this genome's gene assignments is listed here.

Reaction sequence 1 (genes listed for only part of it):
1) L-Aspartate => 4-Phospho-L-aspartate. ATP + L-Aspartate <=> ADP + 4-Phospho-L-aspartate (R00480, EC 2.7.2.4). Catalysed by aspartate kinase: POD33_11425.
2) 4-Phospho-L-aspartate => L-Aspartate 4-semialdehyde. L-Aspartate 4-semialdehyde + Orthophosphate + NADP+ <=> 4-Phospho-L-aspartate + NADPH + H+ (R02291, EC 1.2.1.11). Catalysed by aspartate-semialdehyde dehydrogenase: POD33_11430.
3) L-Aspartate 4-semialdehyde => (2S,4S)-4-Hydroxy-2,3,4,5-tetrahydrodipicolinate. Reaction R10147.
4) (2S,4S)-4-Hydroxy-2,3,4,5-tetrahydrodipicolinate => 2,3,4,5-Tetrahydrodipicolinate. 2,3,4,5-Tetrahydrodipicolinate + NAD+ + H2O <=> (2S,4S)-4-Hydroxy-2,3,4,5-tetrahydrodipicolinate + NADH + H+ (R04198, EC 1.17.1.8). Catalysed by 4-hydroxy-tetrahydrodipicolinate reductase: dapB (POD33_22170). Alternatively: 2,3,4,5-Tetrahydrodipicolinate + NADP+ + H2O <=> (2S,4S)-4-Hydroxy-2,3,4,5-tetrahydrodipicolinate + NADPH + H+ (R04199, EC 1.17.1.8). Catalysed by 4-hydroxy-tetrahydrodipicolinate reductase: dapB.
5) 2,3,4,5-Tetrahydrodipicolinate => N-Succinyl-2-L-amino-6-oxoheptanedioate. Succinyl-CoA + 2,3,4,5-Tetrahydrodipicolinate + H2O <=> CoA + N-Succinyl-2-L-amino-6-oxoheptanedioate (R04365, EC 2.3.1.117). Catalysed by 2,3,4,5-tetrahydropyridine-2,6-dicarboxylate N-succinyltransferase: dapD (POD33_00945).
6) N-Succinyl-2-L-amino-6-oxoheptanedioate <=> N-Succinyl-LL-2,6-diaminoheptanedioate. N-Succinyl-LL-2,6-diaminoheptanedioate + 2-Oxoglutarate <=> N-Succinyl-2-L-amino-6-oxoheptanedioate + L-Glutamate (R04475, EC 2.6.1.17). Catalysed by acetylornithine/N-succinyldiaminopimelate aminotransferase: POD33_27650.
7) N-Succinyl-LL-2,6-diaminoheptanedioate => LL-2,6-Diaminoheptanedioate. N-Succinyl-LL-2,6-diaminoheptanedioate + H2O <=> Succinate + LL-2,6-Diaminoheptanedioate (R02734, EC 3.5.1.18). Catalysed by succinyl-diaminopimelate desuccinylase: dapE (POD33_18950).
8) LL-2,6-Diaminoheptanedioate <=> meso-2,6-Diaminoheptanedioate (R02735, EC 5.1.1.7). Catalysed by diaminopimelate epimerase: dapF (POD33_22460).
9) meso-2,6-Diaminoheptanedioate => L-Lysine. meso-2,6-Diaminoheptanedioate <=> L-Lysine + CO2 (R00451, EC 4.1.1.20). Catalysed by diaminopimelate decarboxylase: POD33_15330, lysA (POD33_28835), POD33_31030.

Further reactions:
* N6-(L-1,3-Dicarboxypropyl)-L-lysine <=> L-Lysine. N6-(L-1,3-Dicarboxypropyl)-L-lysine + NAD+ + H2O <=> L-Lysine + 2-Oxoglutarate + NADH + H+ (R00715, EC 1.5.1.7). Catalysed by saccharopine dehydrogenase (NAD+, L-lysine forming): POD33_32735.
* meso-2,6-Diaminoheptanedioate => UDP-N-acetylmuramoyl-L-alanyl-gamma-D-glutamyl-meso-2,6-diaminopimelate. ATP + UDP-N-acetylmuramoyl-L-alanyl-D-glutamate + meso-2,6-Diaminoheptanedioate <=> ADP + Orthophosphate + UDP-N-acetylmuramoyl-L-alanyl-gamma-D-glutamyl-meso-2,6-diaminopimelate (R02788, EC 6.3.2.13). Catalysed by UDP-N-acetylmuramoyl-L-alanyl-D-glutamate--2,6-diaminopimelate ligase: POD33_02135.

The pathway described above: Lysine biosynthesis - Streptomyces moderatus
KEGG pathway smod00300
Class: Metabolism > Amino acid metabolism

Modules complete in this genome:
* Lysine biosynthesis, succinyl-DAP pathway, aspartate => lysine (M00016)
